# Protein modification > glycosylation > N-linked glycosylation > paucimannosidic N-glycan formation

Organism: Zoysia japonica ssp. nagirizaki
Source: MapMan bin assignment (PLAZA 5.0)

Protein modification > glycosylation > N-linked glycosylation > paucimannosidic N-glycan formation > beta-N-acetylhexosaminidase (HEXO) (4):
- Zjn_sc00001.1.g06000.1.am.mk
- Zjn_sc00003.1.g07940.1.sm.mk
- Zjn_sc00016.1.g05810.1.am.mkhc
- Zjn_sc00025.1.g01880.1.sm.mk

Identifier: 18.1.1.7
Parent bin: Protein modification > glycosylation > N-linked glycosylation
Child terms with annotated genes: Protein modification > glycosylation > N-linked glycosylation > paucimannosidic N-glycan formation > beta-N-acetylhexosaminidase (HEXO) (4)
